L-histidine biosynthesis in Hydrocarboniphaga daqingensis

Class: Amino-acid biosynthesis. Proteins placed by automatic annotation (unreviewed entries).

Sub-pathway: L-histidine from 5-phospho-alpha-D-ribose 1-diphosphate
Step 1 of 9: ATP phosphoribosyltransferase (EC 2.4.2.17). Genes: hisG (SAMN04488068_2902, A0A1M5R4S1)
  1-(5-phospho-beta-D-ribosyl)-ATP + diphosphate = 5-phospho-alpha-D-ribose 1-diphosphate + ATP [RHEA:18473]
Step 2 of 9: phosphoribosyl-ATP diphosphatase (EC 3.6.1.31). Genes: hisE (SAMN04488068_1007, A0A1M5LNM1)
  1-(5-phospho-beta-D-ribosyl)-ATP + H2O = 1-(5-phospho-beta-D-ribosyl)-5'-AMP + diphosphate + H(+) [RHEA:22828]
Step 3 of 9: phosphoribosyl-AMP cyclohydrolase (EC 3.5.4.19); phosphoribosyl-ATP diphosphatase (EC 3.6.1.31). Genes: SAMN04488068_0553 (A0A1M5KHG0)
  1-(5-phospho-beta-D-ribosyl)-5'-AMP + H2O = 1-(5-phospho-beta-D-ribosyl)-5-[(5-phospho-beta-D-ribosylamino)methylideneamino]imidazole-4-carboxamide [RHEA:20049]
  1-(5-phospho-beta-D-ribosyl)-ATP + H2O = 1-(5-phospho-beta-D-ribosyl)-5'-AMP + diphosphate + H(+) [RHEA:22828]
Step 4 of 9: 1-(5-phosphoribosyl)-5-[(5-phosphoribosylamino)methylideneamino]imidazole-4-carboxamide isomerase (EC 5.3.1.16). Genes: hisA (SAMN04488068_1009, A0A1M5LP02)
  1-(5-phospho-beta-D-ribosyl)-5-[(5-phospho-beta-D-ribosylamino)methylideneamino]imidazole-4-carboxamide = 5-[(5-phospho-1-deoxy-D-ribulos-1-ylimino)methylamino]-1-(5-phospho-beta-D-ribosyl)imidazole-4-carboxamide [RHEA:15469]
Step 5 of 9: imidazole glycerol-phosphate synthase (EC 4.3.2.10). Genes: hisF (SAMN04488068_1008, A0A1M5LP56)
  5-[(5-phospho-1-deoxy-D-ribulos-1-ylimino)methylamino]-1-(5-phospho-beta-D-ribosyl)imidazole-4-carboxamide + L-glutamine = D-erythro-1-(imidazol-4-yl)glycerol 3-phosphate + 5-amino-1-(5-phospho-beta-D-ribosyl)imidazole-4-carboxamide + L-glutamate + H(+) [RHEA:24793]
Step 5 of 9: imidazole glycerol-phosphate synthase (EC 4.3.2.10); glutaminase (EC 3.5.1.2). Genes: hisH (SAMN04488068_1010, A0A1M5LP99)
  5-[(5-phospho-1-deoxy-D-ribulos-1-ylimino)methylamino]-1-(5-phospho-beta-D-ribosyl)imidazole-4-carboxamide + L-glutamine = D-erythro-1-(imidazol-4-yl)glycerol 3-phosphate + 5-amino-1-(5-phospho-beta-D-ribosyl)imidazole-4-carboxamide + L-glutamate + H(+) [RHEA:24793]
  L-glutamine + H2O = L-glutamate + NH4(+) [RHEA:15889]
Step 6 of 9: imidazoleglycerol-phosphate dehydratase (EC 4.2.1.19). Genes: hisB (SAMN04488068_1011, A0A1M5LNU5)
  D-erythro-1-(imidazol-4-yl)glycerol 3-phosphate = 3-(imidazol-4-yl)-2-oxopropyl phosphate + H2O [RHEA:11040]
Step 7 of 9: histidinol-phosphate transaminase (EC 2.6.1.9). Genes: hisC (SAMN04488068_2321, A0A1M5PU81)
  L-histidinol phosphate + 2-oxoglutarate = 3-(imidazol-4-yl)-2-oxopropyl phosphate + L-glutamate [RHEA:23744]
Step 9 of 9: histidinol dehydrogenase (EC 1.1.1.23). Genes: hisD (SAMN04488068_2901, A0A1M5R5L2)
  L-histidinol + 2 NAD(+) + H2O = L-histidine + 2 NADH + 3 H(+) [RHEA:20641]

Not placed at a step:
Other members. Genes: hisZ (SAMN04488068_2499, A0A1M5Q5N3)
